A KEGG organism pathway
Organism: Chloracidobacterium validum (Prokaryotes > Bacteria > Acidobacteriota > Chloracidobacterium)
Derived from the reference map by orthology, which does not show that the pathway is active here.

Reactions
- 2-Oxo-3-hydroxy-4-phosphobutanoate <=> O-Phospho-4-hydroxy-L-threonine. O-Phospho-4-hydroxy-L-threonine + 2-Oxoglutarate <=> 2-Oxo-3-hydroxy-4-phosphobutanoate + L-Glutamate (R05085, EC 2.6.1.52). Catalysed by phosphoserine aminotransferase: serC (J8C06_05955).
- Pyridoxine phosphate => Pyridoxal phosphate. Pyridoxine phosphate + Oxygen <=> Hydrogen peroxide + Pyridoxal phosphate (R00278, EC 1.4.3.5). Catalysed by pyridoxamine 5'-phosphate oxidase: J8C06_01710.
- D-Ribose 5-phosphate + D-Glyceraldehyde 3-phosphate + L-Glutamine => Pyridoxal phosphate. D-Ribose 5-phosphate + D-Glyceraldehyde 3-phosphate + L-Glutamine <=> Pyridoxal phosphate + L-Glutamate + 3 H2O + Orthophosphate (R10089, EC 4.3.3.6). Catalysed by pyridoxal 5'-phosphate synthase pdxS subunit: pdxS (J8C06_10380); pyridoxal 5'-phosphate synthase pdxT subunit: pdxT (J8C06_10630).
- O-Phospho-4-hydroxy-L-threonine => 4-Hydroxy-L-threonine. O-Phospho-4-hydroxy-L-threonine + H2O <=> 4-Hydroxy-L-threonine + Orthophosphate (R05086, EC 4.2.3.1). Catalysed by threonine synthase: J8C06_09685.
- Pyridoxine <=> Pyridoxal. Pyridoxine + Oxygen <=> Pyridoxal + Hydrogen peroxide (R01711, EC 1.4.3.5). Catalysed by pyridoxamine 5'-phosphate oxidase: J8C06_01710.
- Pyridoxamine phosphate => Pyridoxal phosphate. Pyridoxamine phosphate + H2O + Oxygen <=> Pyridoxal phosphate + Ammonia + Hydrogen peroxide (R00277, EC 1.4.3.5). Catalysed by pyridoxamine 5'-phosphate oxidase: J8C06_01710.
- Pyridoxamine <=> Pyridoxal. Pyridoxamine + H2O + Oxygen <=> Pyridoxal + Ammonia + Hydrogen peroxide (R01710, EC 1.4.3.5). Catalysed by pyridoxamine 5'-phosphate oxidase: J8C06_01710.

The pathway described above: Vitamin B6 metabolism - Chloracidobacterium validum
KEGG pathway cvl00750
Class: Metabolism > Metabolism of cofactors and vitamins

Modules complete in this genome
- Pyridoxal phosphate biosynthesis, R5P + glyceraldehyde-3P + glutamine => pyridoxal-P (M00916)
